Organism: Glareola pratincola. Proteins placed by automatic annotation (unreviewed entries).

Sub-pathway: acetoacetyl-CoA from succinyl-CoA
Step 1 of 1: 3-oxoacid CoA-transferase (EC 2.8.3.5). Genes: Oxct1 (GLAPRA_R11416, A0A7L4M3W9)
  a 3-oxo acid + succinyl-CoA = a 3-oxoacyl-CoA + succinate [RHEA:24564]
  acetoacetate + succinyl-CoA = acetoacetyl-CoA + succinate [RHEA:25480]

Pathway: succinyl-CoA degradation (ketone metabolism) in Glareola pratincola.
